# Protein processing in endoplasmic reticulum - Paraburkholderia xenovorans LB400
KEGG pathway bxe04141
Organism: Paraburkholderia xenovorans LB400 (Prokaryotes > Bacteria > Betaproteobacteria > Paraburkholderia)
The steps and any description are KEGG's general ones. This genome's genes are matched to them by orthology.
Class: Genetic Information Processing > Folding, sorting and degradation

Genes:
- Bxe_A3329: Putative chaperone protein [K04079]
- Bxe_A1869: heat shock protein Hsp20 [K13993]
- Bxe_A2578: heat shock protein Hsp20 [K13993]
- Bxe_A2580: heat shock protein Hsp20 [K13993]
- Bxe_A2600: heat shock protein Hsp20 [K13993]
- Bxe_A2602: Putative small heat shock protein, Hsp20 family [K13993]
- Bxe_A2612: Putative small heat shock protein, Hsp20 family [K13993]
- Bxe_A4541: Putative small heat shock protein, Hsp20 family [K13993]
- Bxe_B2398: Putative heat shock protein [K13993]
